Pathway: Arginine and proline metabolism - Xanthomonas albilineans
KEGG pathway xal00330
Organism: Xanthomonas albilineans (Prokaryotes > Bacteria > other Gammaproteobacteria > Xanthomonas)
Genes are placed on KEGG's reference pathway by orthology. The organism may not use every step.
Class: Metabolism > Amino acid metabolism

## Proline biosynthesis, glutamate => proline (module M00015, complete in this genome)
1. L-Glutamate => L-Glutamyl 5-phosphate. ATP + L-Glutamate <=> ADP + L-Glutamyl 5-phosphate (R00239, EC 2.7.2.11). Catalysed by glutamate 5-kinase: proB (XALC_1887).
2. L-Glutamyl 5-phosphate => L-Glutamate 5-semialdehyde. L-Glutamate 5-semialdehyde + Orthophosphate + NADP+ <=> L-Glutamyl 5-phosphate + NADPH + H+ (R03313, EC 1.2.1.41). Catalysed by glutamate-5-semialdehyde dehydrogenase: proA (XALC_1886).
3. L-Glutamate 5-semialdehyde <=> (S)-1-Pyrroline-5-carboxylate. L-Glutamate 5-semialdehyde <=> (S)-1-Pyrroline-5-carboxylate + H2O (R03314). Non-enzymatic.
4. (S)-1-Pyrroline-5-carboxylate <=> L-Proline. L-Proline + NADP+ <=> (S)-1-Pyrroline-5-carboxylate + NADPH + H+ (R01251, EC 1.5.1.2). Catalysed by pyrroline-5-carboxylate reductase: proC (XALC_2163).

## Proline degradation, proline => glutamate (module M00970, complete in this genome)
1. L-Proline => (S)-1-Pyrroline-5-carboxylate. L-Proline + Quinone <=> (S)-1-Pyrroline-5-carboxylate + Hydroquinone (R01253, EC 1.5.5.2). Catalysed by RHH-type transcriptional regulator, proline utilization regulon repressor / proline dehydrogenase / delta 1-pyrroline-5-carboxylate dehydrogenase: putA (XALC_0398).
2. (S)-1-Pyrroline-5-carboxylate <=> L-Glutamate 5-semialdehyde. L-Glutamate 5-semialdehyde <=> (S)-1-Pyrroline-5-carboxylate + H2O (R03314). Non-enzymatic.
3. L-Glutamate 5-semialdehyde => L-Glutamate. L-Glutamate 5-semialdehyde + NADP+ + H2O <=> L-Glutamate + NADPH + H+ (R13148, EC 1.2.1.88). Catalysed by RHH-type transcriptional regulator, proline utilization regulon repressor / proline dehydrogenase / delta 1-pyrroline-5-carboxylate dehydrogenase: putA.

## Polyamine biosynthesis, arginine => agmatine => putrescine => spermidine (module M00133, partly present)
1. L-Arginine => Agmatine. L-Arginine <=> Agmatine + CO2 (R00566, EC 4.1.1.19). Catalysed by arginine decarboxylase: speA (XALC_0363).
2. Agmatine => Putrescine. Reaction R01157. No gene is listed for this step.
3. New starting compound: S-Adenosyl-L-methionine => S-Adenosylmethioninamine. S-Adenosyl-L-methionine + H+ <=> S-Adenosylmethioninamine + CO2 (R00178, EC 4.1.1.50). Catalysed by S-adenosylmethionine decarboxylase: speD (XALC_0287).
4. S-Adenosylmethioninamine + Putrescine => Spermidine. S-Adenosylmethioninamine + Putrescine <=> 5'-Methylthioadenosine + Spermidine (R01920, EC 2.5.1.16). Catalysed by spermidine synthase: speE (XALC_0362).

## Further reactions
- gamma-L-Glutamylputrescine => gamma-Glutamyl-gamma-aminobutyraldehyde. gamma-L-Glutamylputrescine + H2O + Oxygen <=> gamma-Glutamyl-gamma-aminobutyraldehyde + Ammonia + Hydrogen peroxide (R07415, EC 1.4.3.-). Catalysed by gamma-glutamylputrescine oxidase: XALC_2097.
- (S)-1-Pyrroline-5-carboxylate <=> L-Proline. L-Proline + NAD+ <=> (S)-1-Pyrroline-5-carboxylate + NADH + H+ (R01248, EC 1.5.1.2). Catalysed by pyrroline-5-carboxylate reductase: proC.
- 4-Guanidinobutanal => 4-Guanidinobutanoate. 4-Guanidinobutanal + NAD+ + H2O <=> 4-Guanidinobutanoate + NADH + H+ (R03177, EC 1.2.1.54). Catalysed by 4-guanidinobutyraldehyde dehydrogenase / NAD-dependent aldehyde dehydrogenase: XALC_2105.
- N-Carbamoylputrescine => Putrescine. N-Carbamoylputrescine + H2O <=> Putrescine + CO2 + Ammonia (R01152, EC 3.5.1.53). Catalysed by N-carbamoylputrescine amidase: XALC_1607.
- 4-Aminobutyraldehyde => 4-Aminobutanoate. 4-Aminobutyraldehyde + NAD+ + H2O <=> 4-Aminobutanoate + NADH + H+ (R02549, EC 1.2.1.-). Catalysed by 4-guanidinobutyraldehyde dehydrogenase / NAD-dependent aldehyde dehydrogenase: XALC_2105.
- L-Glutamate 5-semialdehyde => L-Glutamate. L-Glutamate 5-semialdehyde + NAD+ + H2O <=> L-Glutamate + NADH + H+ (R00245, EC 1.2.1.88). Catalysed by RHH-type transcriptional regulator, proline utilization regulon repressor / proline dehydrogenase / delta 1-pyrroline-5-carboxylate dehydrogenase: putA.
- (S)-1-Pyrroline-5-carboxylate => L-Glutamate. (S)-1-Pyrroline-5-carboxylate + NAD+ + 2 H2O <=> L-Glutamate + NADH + H+ (R00707, EC 1.2.1.88). Catalysed by RHH-type transcriptional regulator, proline utilization regulon repressor / proline dehydrogenase / delta 1-pyrroline-5-carboxylate dehydrogenase: putA.
- L-Proline => Hydroxyproline. L-Proline + 2-Oxoglutarate + Oxygen <=> Hydroxyproline + Succinate + CO2 (R01252, EC 1.14.11.2). Catalysed by prolyl 4-hydroxylase: XALC_0088.
- L-1-Pyrroline-3-hydroxy-5-carboxylate => Hydroxyproline. Hydroxyproline + NAD+ <=> L-1-Pyrroline-3-hydroxy-5-carboxylate + NADH + H+ (R03291, EC 1.5.1.2). Catalysed by pyrroline-5-carboxylate reductase: proC.
- L-1-Pyrroline-3-hydroxy-5-carboxylate => Hydroxyproline. Hydroxyproline + NADP+ <=> L-1-Pyrroline-3-hydroxy-5-carboxylate + NADPH + H+ (R03293, EC 1.5.1.2). Catalysed by pyrroline-5-carboxylate reductase: proC.
- L-4-Hydroxyglutamate semialdehyde => L-erythro-4-Hydroxyglutamate. L-erythro-4-Hydroxyglutamate + NADH + H+ <=> L-4-Hydroxyglutamate semialdehyde + NAD+ + H2O (R05051, EC 1.2.1.88). Catalysed by RHH-type transcriptional regulator, proline utilization regulon repressor / proline dehydrogenase / delta 1-pyrroline-5-carboxylate dehydrogenase: putA.
- L-1-Pyrroline-3-hydroxy-5-carboxylate => L-erythro-4-Hydroxyglutamate. L-1-Pyrroline-3-hydroxy-5-carboxylate + NAD+ + 2 H2O <=> L-erythro-4-Hydroxyglutamate + NADH + H+ (R04444, EC 1.2.1.88). Catalysed by RHH-type transcriptional regulator, proline utilization regulon repressor / proline dehydrogenase / delta 1-pyrroline-5-carboxylate dehydrogenase: putA.
- L-1-Pyrroline-3-hydroxy-5-carboxylate => L-erythro-4-Hydroxyglutamate. L-1-Pyrroline-3-hydroxy-5-carboxylate + NADP+ + 2 H2O <=> L-erythro-4-Hydroxyglutamate + NADPH + H+ (R04445, EC 1.2.1.88). Catalysed by RHH-type transcriptional regulator, proline utilization regulon repressor / proline dehydrogenase / delta 1-pyrroline-5-carboxylate dehydrogenase: putA.
- Peptide => L-Proline. Peptide + H2O <=> L-Proline + Peptide (R00135, EC 3.4.11.5). Catalysed by proline iminopeptidase: pip (XALC_0462).

## Modules complete in this genome
- Proline biosynthesis, glutamate => proline (M00015)
- Proline degradation, proline => glutamate (M00970)
